A KEGG organism pathway
Organism: Microbulbifer aggregans (Prokaryotes > Bacteria > other Gammaproteobacteria > Microbulbifer)
Derived from the reference map by orthology, which does not show that the pathway is active here.

## Reactions
  UDP-glucose => UDP-glucuronate. UDP-glucose + H2O + 2 NAD+ <=> UDP-glucuronate + 2 NADH + 2 H+ (R00286, EC 1.1.1.22). Catalysed by UDPglucose 6-dehydrogenase: ywqF (AUP74_00451), ugd (AUP74_02361).
  D-Glucuronolactone <=> D-Glucarate. D-Glucuronolactone + NAD+ + 2 H2O <=> D-Glucarate + NADH + H+ (R02957, EC 1.2.1.3). Catalysed by aldehyde dehydrogenase (NAD+): alkH (AUP74_01927), AUP74_00937, ald_2 (AUP74_03191).
  2,5-Dioxopentanoate <=> 2-Oxoglutarate. 2,5-Dioxopentanoate + NADP+ + H2O <=> 2-Oxoglutarate + NADPH + H+ (R00264, EC 1.2.1.3). Catalysed by aldehyde dehydrogenase (NAD+): alkH, AUP74_00937, ald_2.

This pathway is Ascorbate and aldarate metabolism - Microbulbifer aggregans.
KEGG pathway micc00053
Class: Metabolism > Carbohydrate metabolism
